Galactose metabolism - Pseudorca crassidens (false killer whale)
KEGG pathway pcrs00052
Organism: Pseudorca crassidens (false killer whale)
The steps and any description are KEGG's general ones. This genome's genes are matched to them by orthology.
Only part of this genome's gene assignments is listed here.
Class: Metabolism > Carbohydrate metabolism

[Galactose degradation, Leloir pathway, galactose => alpha-D-glucose-1P (module M00632, partly present)]
1) D-Galactose <=> alpha-D-Galactose (R10619, EC 5.1.3.3). Catalysed by aldose 1-epimerase: GALM (137205263).
2) alpha-D-Galactose => alpha-D-Galactose 1-phosphate. Reaction R01092.
3) alpha-D-Galactose 1-phosphate + UDP-glucose <=> UDP-alpha-D-galactose + D-Glucose 1-phosphate. Reaction R00955.
4) UDP-alpha-D-galactose <=> UDP-glucose. UDP-glucose <=> UDP-alpha-D-galactose (R00291, EC 5.1.3.2). Catalysed by UDP-glucose 4-epimerase: GALE (137217239).

[Further reactions]
* D-Galactose <=> Galactitol. D-Galactose + NADH + H+ <=> Galactitol + NAD+ (R01093, EC 1.1.1.21). Catalysed by aldehyde reductase: AKR1B1 (137229328).
* D-Galactose <=> Galactitol. D-Galactose + NADPH + H+ <=> Galactitol + NADP+ (R01095, EC 1.1.1.21). Catalysed by aldehyde reductase: AKR1B1.
* UDP-alpha-D-galactose => Lactose. UDP-alpha-D-galactose + D-Glucose <=> UDP + Lactose (R00503, EC 2.4.1.22). Catalysed by beta-1,4-galactosyltransferase 1: B4GALT1 (137227938); beta-1,4-galactosyltransferase 2: B4GALT2 (137218641).
* Lactose => alpha-D-Glucose + D-Galactose. Lactose + H2O <=> alpha-D-Glucose + D-Galactose (R01678, EC 3.2.1.108). Catalysed by lactase-phlorizin hydrolase: LCT (137226686).
* alpha-D-Glucose <=> alpha-D-Glucose 6-phosphate. ATP + alpha-D-Glucose <=> ADP + alpha-D-Glucose 6-phosphate (R01786, EC 2.7.1.1). Catalysed by hexokinase: HK2 (137206043), HK1 (137209263), HKDC1 (137209264), HK3 (137222047).
* alpha-D-Glucose 6-phosphate <=> alpha-D-Glucose. alpha-D-Glucose 6-phosphate + H2O <=> alpha-D-Glucose + Orthophosphate (R01788, EC 3.1.3.9). Catalysed by glucose-6-phosphatase: G6PC1 (137212628), G6PC3 (137212629), G6PC2 (137225848).
* alpha-D-Galactosyl-(1->3)-1D-myo-inositol <=> D-Galactose + myo-Inositol. alpha-D-Galactosyl-(1->3)-1D-myo-inositol + H2O <=> myo-Inositol + D-Galactose (R01194, EC 3.2.1.22). Catalysed by alpha-galactosidase: GLA (137217041).
* Raffinose => Sucrose. Raffinose + H2O <=> D-Galactose + Sucrose (R01103, EC 3.2.1.22). Catalysed by alpha-galactosidase: GLA.
* Sucrose => D-Glucose + D-Fructose. Sucrose + H2O <=> D-Fructose + D-Glucose (R00801, EC 3.2.1.10, 3.2.1.20, 3.2.1.48). Catalysed by sucrase-isomaltase: SI (137224424); neutral alpha-glucosidase C: GANC (137227818).
* Melibiose => D-Galactose + D-Glucose. Melibiose + H2O <=> D-Galactose + D-Glucose (R01101, EC 3.2.1.22). Catalysed by alpha-galactosidase: GLA.
* Stachyose => D-Galactose + Raffinose. Stachyose + H2O <=> Raffinose + D-Galactose (R03634, EC 3.2.1.22). Catalysed by alpha-galactosidase: GLA.
* D-Gal alpha 1->6D-Gal alpha 1->6D-Glucose => Melibiose + D-Galactose. D-Gal alpha 1->6D-Gal alpha 1->6D-Glucose + H2O <=> D-Galactose + Melibiose (R05549, EC 3.2.1.22). Catalysed by alpha-galactosidase: GLA.
* D-Glucose 1-phosphate <=> alpha-D-Glucose 6-phosphate (R00959, EC 5.4.2.2). Catalysed by phosphoglucomutase: PGM1 (137218815).
* 3-beta-D-Galactosyl-sn-glycerol <=> Glycerol + D-Galactose. 3-beta-D-Galactosyl-sn-glycerol + H2O <=> D-Galactose + Glycerol (R01104, EC 3.2.1.22). Catalysed by alpha-galactosidase: GLA.
* Epimelibiose <=> D-Mannose + D-Galactose. Epimelibiose + H2O <=> D-Mannose + D-Galactose (R01329, EC 3.2.1.22). Catalysed by alpha-galactosidase: GLA.
* Melibiitol <=> D-Sorbitol + D-Galactose. Melibiitol + H2O <=> D-Sorbitol + D-Galactose (R02926, EC 3.2.1.22). Catalysed by alpha-galactosidase: GLA.
